Organism: Mimulus guttatus
Source: PlantRegMap (part 1 of 2)
Method: promoter scan with the factor's binding motif, no further support

Genes with the motif in their promoter (2740):
Migut.A00014, Migut.A00028, Migut.A00030, Migut.A00032, Migut.A00040, Migut.A00077, Migut.A00078, Migut.A00082, Migut.A00099, Migut.A00126, Migut.A00136, Migut.A00141, Migut.A00153, Migut.A00158, Migut.A00171, Migut.A00180, Migut.A00191, Migut.A00200, Migut.A00226, Migut.A00227, Migut.A00237, Migut.A00262, Migut.A00268, Migut.A00281, Migut.A00288,
Migut.A00300, Migut.A00331, Migut.A00336, Migut.A00339, Migut.A00341, Migut.A00369, Migut.A00385, Migut.A00395, Migut.A00420, Migut.A00433, Migut.A00436, Migut.A00438, Migut.A00442, Migut.A00455, Migut.A00456, Migut.A00462, Migut.A00467, Migut.A00472, Migut.A00474, Migut.A00475, Migut.A00501, Migut.A00516, Migut.A00518, Migut.A00520, Migut.A00531,
Migut.A00541, Migut.A00545, Migut.A00553, Migut.A00567, Migut.A00584, Migut.A00586, Migut.A00598, Migut.A00601, Migut.A00602, Migut.A00604, Migut.A00606, Migut.A00615, Migut.A00629, Migut.A00634, Migut.A00645, Migut.A00651, Migut.A00677, Migut.A00692, Migut.A00696, Migut.A00699, Migut.A00725, Migut.A00731, Migut.A00736, Migut.A00751, Migut.A00757,
Migut.A00766, Migut.A00774, Migut.A00775, Migut.A00778, Migut.A00782, Migut.A00795, Migut.A00799, Migut.A00803, Migut.A00810, Migut.A00819, Migut.A00820, Migut.A00826, Migut.A00841, Migut.A00857, Migut.A00878, Migut.A00895, Migut.A00920, Migut.A00923, Migut.A00927, Migut.A00954, Migut.A00956, Migut.A00983, Migut.A01003, Migut.A01006, Migut.A01014,
Migut.A01020, Migut.A01022, Migut.A01032, Migut.A01047, Migut.A01052, Migut.A01063, Migut.A01078, Migut.A01079, Migut.A01080, Migut.A01081, Migut.A01082, Migut.A01087, Migut.A01090, Migut.A01113, Migut.A01141, Migut.A01146, Migut.A01147, Migut.A01156, Migut.A01160, Migut.A01177, Migut.A01182, Migut.A01183, Migut.A01184, Migut.A01185, Migut.A01186,
Migut.A01189, Migut.A01191, Migut.A01193, Migut.A01194, Migut.A01197, Migut.A01210, Migut.A01211, Migut.A01215, Migut.A01216, Migut.A01217, Migut.A01218, Migut.A01219, Migut.A01222, Migut.A01223, Migut.A01224, Migut.A01225, Migut.A01226, Migut.A01227, Migut.A01229, Migut.A01230, Migut.A01231, Migut.A01233, Migut.A01234, Migut.A01236, Migut.A01238,
Migut.A01239, Migut.A01242, Migut.B00006, Migut.B00013, Migut.B00014, Migut.B00017, Migut.B00019, Migut.B00022, Migut.B00048, Migut.B00049, Migut.B00057, Migut.B00075, Migut.B00078, Migut.B00085, Migut.B00086, Migut.B00089, Migut.B00092, Migut.B00095, Migut.B00107, Migut.B00123, Migut.B00124, Migut.B00125, Migut.B00139, Migut.B00166, Migut.B00167,
Migut.B00175, Migut.B00178, Migut.B00183, Migut.B00188, Migut.B00207, Migut.B00208, Migut.B00233, Migut.B00237, Migut.B00239, Migut.B00255, Migut.B00269, Migut.B00280, Migut.B00306, Migut.B00307, Migut.B00327, Migut.B00328, Migut.B00335, Migut.B00336, Migut.B00337, Migut.B00338, Migut.B00347, Migut.B00353, Migut.B00358, Migut.B00366, Migut.B00395,
Migut.B00415, Migut.B00426, Migut.B00437, Migut.B00445, Migut.B00454, Migut.B00459, Migut.B00467, Migut.B00469, Migut.B00470, Migut.B00488, Migut.B00500, Migut.B00503, Migut.B00505, Migut.B00516, Migut.B00526, Migut.B00557, Migut.B00578, Migut.B00586, Migut.B00624, Migut.B00637, Migut.B00641, Migut.B00649, Migut.B00655, Migut.B00672, Migut.B00704,
Migut.B00716, Migut.B00724, Migut.B00731, Migut.B00737, Migut.B00749, Migut.B00761, Migut.B00769, Migut.B00772, Migut.B00777, Migut.B00778, Migut.B00780, Migut.B00786, Migut.B00789, Migut.B00800, Migut.B00803, Migut.B00818, Migut.B00830, Migut.B00842, Migut.B00851, Migut.B00863, Migut.B00869, Migut.B00880, Migut.B00916, Migut.B00937, Migut.B00943,
Migut.B00961, Migut.B00963, Migut.B00978, Migut.B01010, Migut.B01028, Migut.B01029, Migut.B01030, Migut.B01046, Migut.B01047, Migut.B01049, Migut.B01061, Migut.B01068, Migut.B01105, Migut.B01106, Migut.B01107, Migut.B01108, Migut.B01110, Migut.B01138, Migut.B01143, Migut.B01147, Migut.B01171, Migut.B01172, Migut.B01219, Migut.B01233, Migut.B01235,
Migut.B01238, Migut.B01239, Migut.B01242, Migut.B01260, Migut.B01261, Migut.B01263, Migut.B01264, Migut.B01276, Migut.B01293, Migut.B01312, Migut.B01339, Migut.B01352, Migut.B01375, Migut.B01377, Migut.B01383, Migut.B01396, Migut.B01399, Migut.B01404, Migut.B01405, Migut.B01466, Migut.B01481, Migut.B01482, Migut.B01484, Migut.B01496, Migut.B01507,
Migut.B01523, Migut.B01533, Migut.B01552, Migut.B01558, Migut.B01582, Migut.B01587, Migut.B01593, Migut.B01596, Migut.B01608, Migut.B01613, Migut.B01614, Migut.B01623, Migut.B01624, Migut.B01651, Migut.B01694, Migut.B01695, Migut.B01698, Migut.B01708, Migut.B01715, Migut.B01734, Migut.B01741, Migut.B01742, Migut.B01746, Migut.B01750, Migut.B01760,
Migut.B01763, Migut.B01771, Migut.B01773, Migut.B01776, Migut.B01782, Migut.B01798, Migut.B01799, Migut.B01805, Migut.B01813, Migut.B01819, Migut.B01835, Migut.B01852, Migut.B01872, Migut.B01879, Migut.B01890, Migut.B01906, Migut.C00010, Migut.C00015, Migut.C00028, Migut.C00041, Migut.C00044, Migut.C00047, Migut.C00055, Migut.C00077, Migut.C00150,
Migut.C00153, Migut.C00157, Migut.C00164, Migut.C00186, Migut.C00199, Migut.C00203, Migut.C00204, Migut.C00205, Migut.C00206, Migut.C00216, Migut.C00225, Migut.C00229, Migut.C00272, Migut.C00275, Migut.C00286, Migut.C00299, Migut.C00301, Migut.C00306, Migut.C00307, Migut.C00309, Migut.C00318, Migut.C00319, Migut.C00329, Migut.C00336, Migut.C00339,
Migut.C00345, Migut.C00361, Migut.C00381, Migut.C00388, Migut.C00401, Migut.C00404, Migut.C00406, Migut.C00407, Migut.C00427, Migut.C00455, Migut.C00464, Migut.C00489, Migut.C00511, Migut.C00514, Migut.C00519, Migut.C00523, Migut.C00524, Migut.C00527, Migut.C00530, Migut.C00532, Migut.C00537, Migut.C00539, Migut.C00540, Migut.C00550, Migut.C00567,
Migut.C00579, Migut.C00623, Migut.C00625, Migut.C00635, Migut.C00636, Migut.C00645, Migut.C00648, Migut.C00657, Migut.C00665, Migut.C00680, Migut.C00695, Migut.C00702, Migut.C00713, Migut.C00715, Migut.C00721, Migut.C00733, Migut.C00776, Migut.C00782, Migut.C00783, Migut.C00788, Migut.C00801, Migut.C00802, Migut.C00812, Migut.C00817, Migut.C00851,
Migut.C00854, Migut.C00876, Migut.C00877, Migut.C00904, Migut.C00927, Migut.C00945, Migut.C00951, Migut.C00954, Migut.C00974, Migut.C00996, Migut.C01025, Migut.C01035, Migut.C01046, Migut.C01055, Migut.C01065, Migut.C01066, Migut.C01070, Migut.C01081, Migut.C01088, Migut.C01095, Migut.C01105, Migut.C01133, Migut.C01154, Migut.C01156, Migut.C01160,
Migut.C01173, Migut.C01182, Migut.C01194, Migut.C01231, Migut.C01233, Migut.C01238, Migut.C01251, Migut.C01271, Migut.C01285, Migut.C01288, Migut.C01316, Migut.C01317, Migut.C01378, Migut.C01379, Migut.C01388, Migut.C01409, Migut.C01410, Migut.D00002, Migut.D00019, Migut.D00026, Migut.D00044, Migut.D00048, Migut.D00049, Migut.D00053, Migut.D00062,
Migut.D00092, Migut.D00096, Migut.D00116, Migut.D00124, Migut.D00150, Migut.D00154, Migut.D00182, Migut.D00187, Migut.D00202, Migut.D00203, Migut.D00215, Migut.D00227, Migut.D00242, Migut.D00256, Migut.D00261, Migut.D00262, Migut.D00266, Migut.D00286, Migut.D00298, Migut.D00303, Migut.D00310, Migut.D00312, Migut.D00313, Migut.D00316, Migut.D00373,
Migut.D00377, Migut.D00416, Migut.D00419, Migut.D00421, Migut.D00422, Migut.D00439, Migut.D00440, Migut.D00451, Migut.D00478, Migut.D00482, Migut.D00495, Migut.D00512, Migut.D00514, Migut.D00549, Migut.D00576, Migut.D00584, Migut.D00585, Migut.D00599, Migut.D00603, Migut.D00608, Migut.D00613, Migut.D00616, Migut.D00630, Migut.D00640, Migut.D00651,
Migut.D00657, Migut.D00665, Migut.D00689, Migut.D00716, Migut.D00725, Migut.D00729, Migut.D00730, Migut.D00731, Migut.D00750, Migut.D00754, Migut.D00766, Migut.D00772, Migut.D00780, Migut.D00784, Migut.D00787, Migut.D00803, Migut.D00807, Migut.D00810, Migut.D00815, Migut.D00816, Migut.D00830, Migut.D00846, Migut.D00853, Migut.D00868, Migut.D00871,
Migut.D00874, Migut.D00877, Migut.D00881, Migut.D00896, Migut.D00901, Migut.D00915, Migut.D00919, Migut.D00920, Migut.D00933, Migut.D00934, Migut.D00936, Migut.D00937, Migut.D00944, Migut.D00950, Migut.D00968, Migut.D00974, Migut.D00987, Migut.D01001, Migut.D01015, Migut.D01028, Migut.D01035, Migut.D01060, Migut.D01072, Migut.D01082, Migut.D01100,
Migut.D01127, Migut.D01134, Migut.D01135, Migut.D01148, Migut.D01153, Migut.D01172, Migut.D01188, Migut.D01221, Migut.D01223, Migut.D01227, Migut.D01241, Migut.D01242, Migut.D01246, Migut.D01257, Migut.D01261, Migut.D01275, Migut.D01294, Migut.D01309, Migut.D01322, Migut.D01437, Migut.D01440, Migut.D01447, Migut.D01452, Migut.D01469, Migut.D01489,
Migut.D01490, Migut.D01492, Migut.D01500, Migut.D01510, Migut.D01518, Migut.D01526, Migut.D01535, Migut.D01537, Migut.D01545, Migut.D01549, Migut.D01551, Migut.D01552, Migut.D01562, Migut.D01571, Migut.D01574, Migut.D01589, Migut.D01595, Migut.D01607, Migut.D01630, Migut.D01648, Migut.D01652, Migut.D01657, Migut.D01658, Migut.D01660, Migut.D01681,
Migut.D01691, Migut.D01727, Migut.D01737, Migut.D01741, Migut.D01759, Migut.D01760, Migut.D01794, Migut.D01795, Migut.D01814, Migut.D01826, Migut.D01836, Migut.D01841, Migut.D01859, Migut.D01875, Migut.D01890, Migut.D01897, Migut.D01907, Migut.D01920, Migut.D01926, Migut.D01937, Migut.D01938, Migut.D01946, Migut.D01957, Migut.D01985, Migut.D02009,
Migut.D02023, Migut.D02039, Migut.D02054, Migut.D02069, Migut.D02092, Migut.D02098, Migut.D02121, Migut.D02123, Migut.D02150, Migut.D02155, Migut.D02160, Migut.D02163, Migut.D02165, Migut.D02171, Migut.D02177, Migut.D02180, Migut.D02203, Migut.D02204, Migut.D02206, Migut.D02207, Migut.D02217, Migut.D02222, Migut.D02227, Migut.D02243, Migut.D02256,
Migut.D02261, Migut.D02272, Migut.D02278, Migut.D02279, Migut.D02282, Migut.D02286, Migut.D02299, Migut.D02311, Migut.D02315, Migut.D02348, Migut.D02358, Migut.D02385, Migut.D02429, Migut.D02435, Migut.D02441, Migut.D02442, Migut.D02446, Migut.D02447, Migut.D02452, Migut.D02454, Migut.D02462, Migut.D02479, Migut.D02501, Migut.D02507, Migut.D02515,
Migut.D02522, Migut.D02538, Migut.D02539, Migut.D02544, Migut.D02546, Migut.D02568, Migut.D02573, Migut.D02598, Migut.E00006, Migut.E00008, Migut.E00016, Migut.E00026, Migut.E00033, Migut.E00037, Migut.E00038, Migut.E00051, Migut.E00052, Migut.E00069, Migut.E00081, Migut.E00082, Migut.E00090, Migut.E00096, Migut.E00108, Migut.E00115, Migut.E00131,
Migut.E00136, Migut.E00140, Migut.E00156, Migut.E00157, Migut.E00176, Migut.E00189, Migut.E00192, Migut.E00194, Migut.E00197, Migut.E00205, Migut.E00212, Migut.E00246, Migut.E00257, Migut.E00260, Migut.E00276, Migut.E00285, Migut.E00290, Migut.E00302, Migut.E00343, Migut.E00365, Migut.E00397, Migut.E00411, Migut.E00413, Migut.E00424, Migut.E00428,
Migut.E00434, Migut.E00444, Migut.E00466, Migut.E00474, Migut.E00486, Migut.E00506, Migut.E00513, Migut.E00515, Migut.E00516, Migut.E00518, Migut.E00519, Migut.E00521, Migut.E00537, Migut.E00550, Migut.E00552, Migut.E00572, Migut.E00573, Migut.E00583, Migut.E00589, Migut.E00590, Migut.E00594, Migut.E00600, Migut.E00607, Migut.E00611, Migut.E00622,
Migut.E00627, Migut.E00635, Migut.E00640, Migut.E00642, Migut.E00643, Migut.E00651, Migut.E00652, Migut.E00659, Migut.E00664, Migut.E00665, Migut.E00666, Migut.E00674, Migut.E00678, Migut.E00683, Migut.E00693, Migut.E00697, Migut.E00702, Migut.E00704, Migut.E00706, Migut.E00707, Migut.E00732, Migut.E00738, Migut.E00750, Migut.E00808, Migut.E00822,
Migut.E00836, Migut.E00847, Migut.E00858, Migut.E00878, Migut.E00886, Migut.E00910, Migut.E00911, Migut.E00913, Migut.E00932, Migut.E00949, Migut.E00958, Migut.E00965, Migut.E00967, Migut.E00974, Migut.E00977, Migut.E01012, Migut.E01021, Migut.E01064, Migut.E01074, Migut.E01085, Migut.E01086, Migut.E01102, Migut.E01139, Migut.E01161, Migut.E01170,
Migut.E01179, Migut.E01191, Migut.E01198, Migut.E01199, Migut.E01213, Migut.E01214, Migut.E01251, Migut.E01272, Migut.E01283, Migut.E01295, Migut.E01297, Migut.E01309, Migut.E01311, Migut.E01324, Migut.E01334, Migut.E01342, Migut.E01344, Migut.E01366, Migut.E01386, Migut.E01395, Migut.E01404, Migut.E01409, Migut.E01414, Migut.E01415, Migut.E01422,
Migut.E01441, Migut.E01452, Migut.E01459, Migut.E01469, Migut.E01492, Migut.E01496, Migut.E01504, Migut.E01506, Migut.E01514, Migut.E01519, Migut.E01531, Migut.E01541, Migut.E01542, Migut.E01543, Migut.E01578, Migut.E01584, Migut.E01590, Migut.E01593, Migut.E01595, Migut.E01599, Migut.E01615, Migut.E01630, Migut.E01647, Migut.E01670, Migut.E01680,
Migut.E01681, Migut.E01683, Migut.E01686, Migut.E01691, Migut.E01727, Migut.E01737, Migut.E01738, Migut.E01739, Migut.F00004, Migut.F00012, Migut.F00027, Migut.F00028, Migut.F00030, Migut.F00067, Migut.F00075, Migut.F00077, Migut.F00083, Migut.F00087, Migut.F00120, Migut.F00121, Migut.F00185, Migut.F00228, Migut.F00248, Migut.F00255, Migut.F00269,
Migut.F00282, Migut.F00289, Migut.F00330, Migut.F00360, Migut.F00367, Migut.F00374, Migut.F00389, Migut.F00412, Migut.F00413, Migut.F00436, Migut.F00447, Migut.F00462, Migut.F00463, Migut.F00471, Migut.F00475, Migut.F00486, Migut.F00500, Migut.F00517, Migut.F00533, Migut.F00544, Migut.F00550, Migut.F00560, Migut.F00630, Migut.F00638, Migut.F00659,
Migut.F00684, Migut.F00699, Migut.F00702, Migut.F00706, Migut.F00712, Migut.F00715, Migut.F00742, Migut.F00756, Migut.F00775, Migut.F00791, Migut.F00796, Migut.F00800, Migut.F00810, Migut.F00814, Migut.F00815, Migut.F00818, Migut.F00843, Migut.F00885, Migut.F00894, Migut.F00896, Migut.F00903, Migut.F00926, Migut.F00927, Migut.F00938, Migut.F00942,
Migut.F00952, Migut.F00964, Migut.F00966, Migut.F00976, Migut.F00978, Migut.F00983, Migut.F00984, Migut.F01001, Migut.F01002, Migut.F01009, Migut.F01015, Migut.F01018, Migut.F01020, Migut.F01032, Migut.F01039, Migut.F01071, Migut.F01086, Migut.F01094, Migut.F01101, Migut.F01110, Migut.F01125, Migut.F01134, Migut.F01139, Migut.F01148, Migut.F01161,
Migut.F01162, Migut.F01194, Migut.F01208, Migut.F01211, Migut.F01214, Migut.F01215, Migut.F01218, Migut.F01225, Migut.F01233, Migut.F01252, Migut.F01257, Migut.F01270, Migut.F01273, Migut.F01277, Migut.F01290, Migut.F01292, Migut.F01296, Migut.F01304, Migut.F01309, Migut.F01312, Migut.F01316, Migut.F01362, Migut.F01368, Migut.F01382, Migut.F01383,
Migut.F01393, Migut.F01408, Migut.F01417, Migut.F01418, Migut.F01435, Migut.F01437, Migut.F01438, Migut.F01440, Migut.F01458, Migut.F01466, Migut.F01494, Migut.F01503, Migut.F01521, Migut.F01523, Migut.F01529, Migut.F01530, Migut.F01532, Migut.F01544, Migut.F01545, Migut.F01555, Migut.F01558, Migut.F01559, Migut.F01563, Migut.F01580, Migut.F01584,
Migut.F01587, Migut.F01590, Migut.F01615, Migut.F01617, Migut.F01623, Migut.F01634, Migut.F01638, Migut.F01662, Migut.F01668, Migut.F01680, Migut.F01697, Migut.F01712, Migut.F01714, Migut.F01731, Migut.F01752, Migut.F01764, Migut.F01786, Migut.F01793, Migut.F01796, Migut.F01799, Migut.F01801, Migut.F01803, Migut.F01804, Migut.F01808, Migut.F01818,
Migut.F01822, Migut.F01833, Migut.F01847, Migut.F01848, Migut.F01871, Migut.F01882, Migut.F01922, Migut.F01945, Migut.F01947, Migut.F01960, Migut.F01966, Migut.F01969, Migut.F01973, Migut.F01983, Migut.F02017, Migut.F02028, Migut.F02029, Migut.F02033, Migut.F02034, Migut.F02045, Migut.F02056, Migut.F02064, Migut.F02081, Migut.F02082, Migut.F02100,
Migut.F02101, Migut.F02137, Migut.G00005, Migut.G00009, Migut.G00022, Migut.G00026, Migut.G00029, Migut.G00036, Migut.G00042, Migut.G00044, Migut.G00050, Migut.G00059, Migut.G00064, Migut.G00092, Migut.G00119, Migut.G00125, Migut.G00138, Migut.G00155, Migut.G00157, Migut.G00158, Migut.G00161, Migut.G00176, Migut.G00179, Migut.G00193, Migut.G00201,
Migut.G00211, Migut.G00217, Migut.G00234, Migut.G00239, Migut.G00264, Migut.G00286, Migut.G00297, Migut.G00309, Migut.G00322, Migut.G00340, Migut.G00342, Migut.G00367, Migut.G00376, Migut.G00403, Migut.G00426, Migut.G00428, Migut.G00429, Migut.G00430, Migut.G00440, Migut.G00448, Migut.G00452, Migut.G00454, Migut.G00476, Migut.G00478, Migut.G00484,
Migut.G00488, Migut.G00490, Migut.G00517, Migut.G00520, Migut.G00524, Migut.G00534, Migut.G00536, Migut.G00549, Migut.G00554, Migut.G00561, Migut.G00573, Migut.G00577, Migut.G00587, Migut.G00611, Migut.G00613, Migut.G00618, Migut.G00622, Migut.G00626, Migut.G00629, Migut.G00636, Migut.G00647, Migut.G00658, Migut.G00678, Migut.G00722, Migut.G00728,
Migut.G00737, Migut.G00755, Migut.G00790, Migut.G00791, Migut.G00795, Migut.G00812, Migut.G00821, Migut.G00824, Migut.G00838, Migut.G00876, Migut.G00877, Migut.G00885, Migut.G00886, Migut.G00887, Migut.G00893, Migut.G00895, Migut.G00900, Migut.G00901, Migut.G00905, Migut.G00907, Migut.G00910, Migut.G00919, Migut.G00920, Migut.G00936, Migut.G00942,
Migut.G00945, Migut.G00984, Migut.G00985, Migut.G01011, Migut.G01015, Migut.G01043, Migut.G01068, Migut.G01073, Migut.G01112, Migut.G01116, Migut.G01125, Migut.G01137, Migut.G01143, Migut.G01148, Migut.G01221, Migut.G01223, Migut.G01247, Migut.G01257, Migut.G01263, Migut.G01285, Migut.G01286, Migut.G01295, Migut.G01296, Migut.G01301, Migut.G01302,
Migut.G01315, Migut.G01324, Migut.G01346, Migut.H00002, Migut.H00024, Migut.H00028, Migut.H00029, Migut.H00031, Migut.H00048, Migut.H00051, Migut.H00055, Migut.H00056, Migut.H00057, Migut.H00069, Migut.H00076, Migut.H00078, Migut.H00080, Migut.H00088, Migut.H00097, Migut.H00098, Migut.H00106, Migut.H00117, Migut.H00125, Migut.H00130, Migut.H00131,
Migut.H00140, Migut.H00142, Migut.H00150, Migut.H00156, Migut.H00157, Migut.H00158, Migut.H00162, Migut.H00166, Migut.H00179, Migut.H00198, Migut.H00211, Migut.H00224, Migut.H00226, Migut.H00245, Migut.H00248, Migut.H00263, Migut.H00264, Migut.H00266, Migut.H00267, Migut.H00270, Migut.H00274, Migut.H00280, Migut.H00287, Migut.H00304, Migut.H00333,
Migut.H00345, Migut.H00349, Migut.H00350, Migut.H00352, Migut.H00364, Migut.H00368, Migut.H00370, Migut.H00373, Migut.H00382, Migut.H00391, Migut.H00393, Migut.H00395, Migut.H00439, Migut.H00469, Migut.H00470, Migut.H00472, Migut.H00474, Migut.H00475, Migut.H00520, Migut.H00524, Migut.H00528, Migut.H00539, Migut.H00544, Migut.H00567, Migut.H00589,
Migut.H00591, Migut.H00598, Migut.H00608, Migut.H00643, Migut.H00644, Migut.H00645, Migut.H00650, Migut.H00656, Migut.H00659, Migut.H00665, Migut.H00669, Migut.H00678, Migut.H00686, Migut.H00688, Migut.H00690, Migut.H00701, Migut.H00736, Migut.H00745, Migut.H00754, Migut.H00760, Migut.H00792, Migut.H00797, Migut.H00803, Migut.H00810, Migut.H00812,
Migut.H00824, Migut.H00833, Migut.H00836, Migut.H00840, Migut.H00860, Migut.H00865, Migut.H00866, Migut.H00889, Migut.H00905, Migut.H00912, Migut.H00913, Migut.H00915, Migut.H00916, Migut.H00928, Migut.H00949, Migut.H00952, Migut.H00956, Migut.H00960, Migut.H00965, Migut.H00970, Migut.H00981, Migut.H00984, Migut.H00989, Migut.H00994, Migut.H01004,
Migut.H01010, Migut.H01018, Migut.H01043, Migut.H01061, Migut.H01071, Migut.H01072, Migut.H01078, Migut.H01098, Migut.H01101, Migut.H01123, Migut.H01150, Migut.H01155, Migut.H01157, Migut.H01159, Migut.H01161, Migut.H01174, Migut.H01186, Migut.H01193, Migut.H01194, Migut.H01221, Migut.H01225, Migut.H01235, Migut.H01239, Migut.H01244, Migut.H01250,
Migut.H01251, Migut.H01261, Migut.H01333, Migut.H01340, Migut.H01343, Migut.H01344, Migut.H01360, Migut.H01385, Migut.H01393, Migut.H01402, Migut.H01406, Migut.H01410, Migut.H01412, Migut.H01421, Migut.H01457, Migut.H01462, Migut.H01516, Migut.H01522, Migut.H01533, Migut.H01551, Migut.H01555, Migut.H01576, Migut.H01597, Migut.H01601, Migut.H01604

Regulon: Migut.C01143 targets
